Spliceosome - Chionomys nivalis (European snow vole)
KEGG pathway cnl03040
Organism: Chionomys nivalis (European snow vole) (Eukaryotes > Animals > Mammals > Rodents)
Genes are placed on KEGG's reference pathway by orthology. The organism may not use every step.
Only part of this genome's gene assignments is listed here.
Class: Genetic Information Processing > Transcription

[Genes]
  130862456: heat shock 70 kDa protein 1-like [K03283]
  Ppie (130884152): peptidyl-prolyl isomerase E (cyclophilin E) [K09564; EC 5.2.1.8]
  Ppih (130884010): peptidyl-prolyl isomerase H (cyclophilin H) [K09567; EC 5.2.1.8]
  130884736: peptidyl-prolyl isomerase H (cyclophilin H) [K09567; EC 5.2.1.8]
  Prpf19 (130880678): pre-mRNA-processing factor 19 [K10599; EC 2.3.2.27]
  Snrpb (130882044): small nuclear ribonucleoprotein B and B' [K11086]
  130883439: small nuclear ribonucleoprotein B and B' [K11086]
  130875076: small nuclear ribonucleoprotein D1 [K11087]
  Snrpd1 (130886746): small nuclear ribonucleoprotein D1 [K11087]
  Snrpd3 (130861885): small nuclear ribonucleoprotein D3 [K11088]
  130888007: U1 small nuclear ribonucleoprotein A [K11091]
  Snrpa1 (130865241): U2 small nuclear ribonucleoprotein A' [K11092]
  Snrnp70 (130868948): U1 small nuclear ribonucleoprotein 70kDa [K11093]
  Snrpb2 (130881404): U2 small nuclear ribonucleoprotein B'' [K11094]
  130863370: small nuclear ribonucleoprotein E-like [K11097]
  130886912: small nuclear ribonucleoprotein E-like [K11097]
  130884286: small nuclear ribonucleoprotein F [K11098]
  Sart1 (130880397): U4/U6.U5 tri-snRNP-associated protein 1 [K11984]
  Lsm2 (130862459): U6 snRNA-associated Sm-like protein LSm2 [K12621]
  Lsm4 (130862808): U6 snRNA-associated Sm-like protein LSm4 [K12623]
  Lsm5 (130880709): U6 snRNA-associated Sm-like protein LSm5 [K12624]
  Lsm6 (130863588): U6 snRNA-associated Sm-like protein LSm6 [K12625]
  130887568: U6 snRNA-associated Sm-like protein LSm7 [K12626]
  Lsm8 (130878559): U6 snRNA-associated Sm-like protein LSm8 [K12627]
  Prpf4 (130883857): U4/U6 small nuclear ribonucleoprotein PRP4 [K12662]
  Ppil1 (130862034): peptidyl-prolyl cis-trans isomerase-like 1 [K12733; EC 5.2.1.8]
  130864644: heterogeneous nuclear ribonucleoprotein A1-like [K12741]
  Hnrnpa3 (130864682): heterogeneous nuclear ribonucleoprotein A3 isoform X1 [K12741]
  130873690: heterogeneous nuclear ribonucleoprotein A1-like [K12741]
  130882446: heterogeneous nuclear ribonucleoprotein A1-like [K12741]
  130888222: heterogeneous nuclear ribonucleoprotein A1-like [K12741]
  Ddx46 (130885649): ATP-dependent RNA helicase DDX46/PRP5 [K12811; EC 5.6.2.7]
  Ddx39b (130862400): ATP-dependent RNA helicase UAP56/SUB2 [K12812; EC 5.6.2.7]
  Dhx16 (130890556): pre-mRNA-splicing factor ATP-dependent RNA helicase DHX16 [K12813; EC 5.6.2.6]
  Dhx38 (130863875): pre-mRNA-splicing factor ATP-dependent RNA helicase DHX38/PRP16 [K12815; EC 5.6.2.6]
  Dhx8 (130877644): ATP-dependent RNA helicase DHX8/PRP22 [K12818; EC 5.6.2.6]
  Dhx15 (130875554): pre-mRNA-splicing factor ATP-dependent RNA helicase DHX15/PRP43 [K12820; EC 5.6.2.6]
  Prpf40a (130864315): pre-mRNA-processing factor 40 [K12821]
  Prpf40b (130888369): pre-mRNA-processing factor 40 [K12821]
  Rbm25 (130882357): RNA-binding protein 25 [K12822]
  Tcerg1 (130886592): transcription elongation regulator 1 [K12824]
  Sf3a1 (130875429): splicing factor 3A subunit 1 [K12825]
  Sf3a2 (130876021): splicing factor 3A subunit 2 [K12826]
  130876122: splicing factor 3A subunit 2 [K12826]
  Sf3a3 (130883775): splicing factor 3A subunit 3 [K12827]
  Sf3b1 (130866817): splicing factor 3B subunit 1 [K12828]
  Sf3b2 (130880579): splicing factor 3B subunit 2 [K12829]
  Sf3b3 (130863623): splicing factor 3B subunit 3 [K12830]
  Sf3b4 (130889285): splicing factor 3B subunit 4 [K12831]
  Sf3b5 (130870018): splicing factor 3B subunit 5 [K12832]
  Sf3b6 (130878407): pre-mRNA branch site protein p14 [K12833]
  130883037: pre-mRNA branch site protein p14 [K12833]
  Phf5a (130888652): PHD finger-like domain-containing protein 5A [K12834]
  Ddx42 (130876968): ATP-dependent RNA helicase DDX42 [K12835; EC 5.6.2.7]
  U2af1 (130862040): splicing factor U2AF 35 kDa subunit [K12836]
  U2af1l4 (130866106): splicing factor U2AF 35 kDa subunit [K12836]
  Smndc1 (130880660): survival of motor neuron-related-splicing factor 30 [K12839]
  Rbm17 (130885877): splicing factor 45 [K12840]
  Cherp (130862679): calcium homeostasis endoplasmic reticulum protein [K12841]
  U2surp (130872574): U2-associated protein SR140 [K12842]
  Prpf3 (130890103): U4/U6 small nuclear ribonucleoprotein PRP3 [K12843]
  Prpf31 (130869439): U4/U6 small nuclear ribonucleoprotein PRP31 [K12844]
  130871164: U4/U6 small nuclear ribonucleoprotein SNU13 [K12845]
  Snu13 (130888774): U4/U6 small nuclear ribonucleoprotein SNU13 [K12845]
  Snrnp27 (130879944): U4/U6.U5 tri-snRNP-associated protein 3 [K12846]
  130889008: U4/U6.U5 tri-snRNP-associated protein 3 [K12846]
  Usp39 (130874972): U4/U6.U5 tri-snRNP-associated protein 2 [K12847]
  Zmat2 (130886691): U4/U6.U5 tri-snRNP component SNU23 [K12848]
  Prpf38a (130884101): pre-mRNA-splicing factor 38A [K12849]
  Prpf38b (130889639): pre-mRNA-splicing factor 38B [K12850]
  Eftud2 (130877843): 116 kDa U5 small nuclear ribonucleoprotein component [K12852]
  Snrnp200 (130881065): pre-mRNA-splicing helicase BRR2 [K12854; EC 5.6.2.6]
  Prpf6 (130881733): pre-mRNA-processing factor 6 [K12855]
  Prpf8 (130877266): pre-mRNA-processing factor 8 [K12856]
  Ddx23 (130889031): ATP-dependent RNA helicase DDX23/PRP28 [K12858; EC 5.6.2.7]
  Txnl4a (130886851): U5 snRNP protein, DIM1 family [K12859]
  Cdc5l (130890531): pre-mRNA-splicing factor CDC5/CEF1 [K12860]
  Bcas2 (130890215): pre-mRNA-splicing factor SPF27 [K12861]
  Cwc15 (130873013): protein CWC15 [K12863]
  130886020: protein CWC15 [K12863]
  Ctnnbl1 (130881256): beta-catenin-like protein 1 [K12864]
  Pqbp1 (130867430): polyglutamine-binding protein 1 [K12865]
  Xab2 (130871150): pre-mRNA-splicing factor SYF1 [K12867]
  Crnkl1 (130881099): crooked neck [K12869]
  Isy1 (130875519): pre-mRNA-splicing factor ISY1 [K12870]
  Rbm22 (130886696): pre-mRNA-splicing factor RBM22/SLT11 [K12872]
  130870780: protein BUD31 homolog [K12873]
  Aqr (130881310): intron-binding protein aquarius [K12874]
  Acin1 (130884605): apoptotic chromatin condensation inducer in the nucleus [K12875]
  Rbm8a (130889675): RNA-binding protein 8A [K12876]
  Magohb (130878660): protein mago nashi [K12877]
  Magoh (130883950): protein mago nashi [K12877]
  Thoc1 (130886481): THO complex subunit 1 [K12878]
  130875474: THO complex subunit 2 [K12879]
  Thoc3 (130886241): THO complex subunit 3 [K12880]
  Alyref (130878078): THO complex subunit 4 [K12881]
  Ncbp1 (130887764): nuclear cap-binding protein subunit 1 [K12882]
  Ncbp2 (130870728): nuclear cap-binding protein subunit 2 [K12883]
  Rbmx (130867408): heterogeneous nuclear ribonucleoprotein G [K12885]
  Srsf1 (130877229): serine/arginine-rich splicing factor 1 [K12890]
  Srsf2 (130876896): serine/arginine-rich splicing factor 2/8 [K12891]
  130890125: serine/arginine-rich splicing factor 3-like [K12892]
  Srsf6 (130881728): serine/arginine-rich splicing factor 4/5/6 [K12893]
  Srsf5 (130882947): serine/arginine-rich splicing factor 4/5/6 [K12893]
  Srsf4 (130883462): serine/arginine-rich splicing factor 4/5/6 [K12893]
  130887571: serine/arginine-rich splicing factor 4/5/6 [K12893]
  Srsf7 (130878632): serine/arginine-rich splicing factor 7 [K12896]
  130888717: serine/arginine-rich splicing factor 7 [K12896]
  Tra2b (130870789): transformer-2 protein [K12897]
  Sf1 (130879098): splicing factor 1 [K13095]
  130877955: RNA-binding protein FUS [K13098]
  Fus (130879465): RNA-binding protein FUS [K13098]
  Gpkow (130868037): G patch domain and KOW motifs-containing protein [K13101]
  Bud13 (130873130): pre-mRNA-splicing factor CWC26 [K13106]
  Snip1 (130884249): smad nuclear-interacting protein 1 [K13108]
  Thoc5 (130876411): THO complex subunit 5 [K13174]
  Thoc6 (130878252): THO complex subunit 6 [K13175]
  Thoc7 (130874232): THO complex subunit 7 [K13176]
  Casc3 (130877969): protein CASC3 [K14323]
  Srsf9 (130870927): serine/arginine-rich splicing factor 9 [K21123]
